MapMan bin: Protein modification > phosphorylation > CK protein kinase superfamily
Species: Citrus clementina
Database: MapMan bin assignment (PLAZA 5.0)
Identifier: 18.4.4
Parent bin: Protein modification > phosphorylation
Child terms with annotated genes: Protein modification > phosphorylation > CK protein kinase superfamily > protein kinase (CKL) (5); Protein modification > phosphorylation > CK protein kinase superfamily > protein kinase (MLK) (5)

Protein modification > phosphorylation > CK protein kinase superfamily > protein kinase (CKL) (5):
- LOC18037622 (casein kinase 1-like protein 2)
- LOC18054498 (casein kinase 1-like protein 1)
- LOC18032196 (casein kinase 1-like protein 10)
- LOC18049328 (casein kinase 1-like protein 9)
- LOC18055794 (casein kinase 1-like protein 3)

Protein modification > phosphorylation > CK protein kinase superfamily > protein kinase (MLK) (5):
LOC18036024, LOC18052153, LOC18049658, LOC18055051, LOC18055882
